SRRM2
Organism: Homo sapiens
Modification: phosphorylation
Evidence: text mining, prediction, high-throughput screens or automatic expansion of pathway diagrams; not curated as such by hand; the effect may be indirect
Protein name: Serine/arginine repetitive matrix protein 2

Proteins and sites reported downstream:
SRRM2: Ser1103 [REACH; PMID 30283027]